MapMan bin: Carbohydrate metabolism > starch metabolism > degradation > maltose metabolism > cytosolic glucanotransferase (DPE2)
Species: Zea mays
Database: MapMan bin assignment (MapMan store resource 537)
Identifier: 3.2.3.5.1
Parent bin: Carbohydrate metabolism > starch metabolism > degradation > maltose metabolism

Genes assigned to this bin (3):
- LOC100194185 (uncharacterized LOC100194185)
- LOC103644404 (translation initiation factor IF-2)
- Zm00001d004907
